Fe-Mo cofactor biosynthesis in Fervidobacterium nodosum Rt17-B1

Class: Cofactor biosynthesis. Proteins placed by automatic annotation (unreviewed entries).

Other members. Genes: Fnod_1605 (A7HNG4)
